Organism: Adineta steineri. Proteins placed by automatic annotation (unreviewed entries).

Sub-pathway: (S)-3-hydroxy-3-methylglutaryl-CoA from 3-isovaleryl-CoA
Step 1 of 3: isovaleryl-CoA dehydrogenase (EC 1.3.8.4); short-chain acyl-CoA dehydrogenase (EC 1.3.8.1). Genes: QVE165_LOCUS12032 (A0A814NIR0)
  3-methylbutanoyl-CoA + oxidized [electron-transfer flavoprotein] + H(+) = 3-methylbut-2-enoyl-CoA + reduced [electron-transfer flavoprotein] [RHEA:12276]
  butanoyl-CoA + oxidized [electron-transfer flavoprotein] + H(+) = (2E)-butenoyl-CoA + reduced [electron-transfer flavoprotein] [RHEA:24004]
  hexanoyl-CoA + oxidized [electron-transfer flavoprotein] + H(+) = (2E)-hexenoyl-CoA + reduced [electron-transfer flavoprotein] [RHEA:43464]
  pentanoyl-CoA + oxidized [electron-transfer flavoprotein] + H(+) = (2E)-pentenoyl-CoA + reduced [electron-transfer flavoprotein] [RHEA:43456]
Step 1 of 3: isovaleryl-CoA dehydrogenase (EC 1.3.8.4); short-chain acyl-CoA dehydrogenase (EC 1.3.8.1). Genes: QVE165_LOCUS12087 (A0A814CVU5)
  3-methylbutanoyl-CoA + oxidized [electron-transfer flavoprotein] + H(+) = 3-methylbut-2-enoyl-CoA + reduced [electron-transfer flavoprotein] [RHEA:12276]
  pentanoyl-CoA + oxidized [electron-transfer flavoprotein] + H(+) = (2E)-pentenoyl-CoA + reduced [electron-transfer flavoprotein] [RHEA:43456]
  butanoyl-CoA + oxidized [electron-transfer flavoprotein] + H(+) = (2E)-butenoyl-CoA + reduced [electron-transfer flavoprotein] [RHEA:24004]
  hexanoyl-CoA + oxidized [electron-transfer flavoprotein] + H(+) = (2E)-hexenoyl-CoA + reduced [electron-transfer flavoprotein] [RHEA:43464]
Step 2 of 3: methylcrotonoyl-CoA carboxylase (EC 6.4.1.4). Genes: QVE165_LOCUS23963 (A0A814U348), QVE165_LOCUS23945 (A0A815ME78)
  3-methylbut-2-enoyl-CoA + hydrogencarbonate + ATP = 3-methyl-(2E)-glutaconyl-CoA + ADP + phosphate + H(+) [RHEA:13589]

Pathway: L-leucine degradation (amino-acid degradation) in Adineta steineri.
